# Neomycin, kanamycin and gentamicin biosynthesis - Alligator mississippiensis (American alligator)
KEGG pathway amj00524
Organism: Alligator mississippiensis (American alligator) (Eukaryotes > Animals > Reptiles > Crocodylia)
Derived from the reference map by orthology, which does not show that the pathway is active here.
Class: Metabolism > Biosynthesis of other secondary metabolites

Reactions
- D-Glucose => D-Glucose 6-phosphate. ATP + D-Glucose <=> ADP + D-Glucose 6-phosphate (R00299, EC 2.7.1.1, 2.7.1.2). Catalysed by hexokinase: 102564916, HK1 (102569961), HK3 (102570194), HKDC1 (106736965); glucokinase: GCK (102558588).
